A KEGG organism pathway
Organism: Methylobacterium mesophilicum (Prokaryotes > Bacteria > Alphaproteobacteria > Methylobacterium)
Projected from a reference pathway through KEGG orthologs, so not all of it need apply to this organism.
Only part of this genome's gene assignments is listed here.

Reaction sequence 1:
(1) Propanoyl-CoA => (S)-Methylmalonyl-CoA. ATP + Propanoyl-CoA + HCO3- <=> ADP + Orthophosphate + (S)-Methylmalonyl-CoA (R01859, EC 6.4.1.3). Catalysed by propionyl-CoA carboxylase alpha subunit: MMSR116_13925; propionyl-CoA carboxylase beta subunit: MMSR116_13530.
(2) (S)-Methylmalonyl-CoA <=> (R)-Methylmalonyl-CoA. (R)-Methylmalonyl-CoA <=> (S)-Methylmalonyl-CoA (R02765, EC 5.1.99.1). Catalysed by methylmalonyl-CoA/ethylmalonyl-CoA epimerase: mce (MMSR116_24055).
(3) (R)-Methylmalonyl-CoA <=> Succinyl-CoA (R00833, EC 5.4.99.2). Catalysed by methylmalonyl-CoA mutase: MMSR116_15210, scpA (MMSR116_23135).

Further reactions:
- Propenoyl-CoA <=> 3-Hydroxypropionyl-CoA. 3-Hydroxypropionyl-CoA <=> Propenoyl-CoA + H2O (R03045, EC 4.2.1.17). Catalysed by enoyl-CoA hydratase: MMSR116_25910; 3-hydroxyacyl-CoA dehydrogenase / enoyl-CoA hydratase / 3-hydroxybutyryl-CoA epimerase: MMSR116_10700.
- (Z)-But-2-ene-1,2,3-tricarboxylate <=> (2S,3R)-3-Hydroxybutane-1,2,3-tricarboxylate. (2S,3R)-3-Hydroxybutane-1,2,3-tricarboxylate <=> (Z)-But-2-ene-1,2,3-tricarboxylate + H2O (R04425, EC 4.2.1.99). Catalysed by aconitate hydratase A / 2-methylisocitrate dehydratase: MMSR116_00665, acnA (MMSR116_03790).
- Propanoyl-CoA <=> Propionyladenylate. Propionyladenylate + CoA <=> AMP + Propanoyl-CoA (R00926, EC 6.2.1.1, 6.2.1.17). Catalysed by acetyl-CoA synthetase: acs (MMSR116_02810), MMSR116_25915; propionyl-CoA synthetase: MMSR116_22555.
- Propionyladenylate <=> Propanoate. ATP + Propanoate <=> Diphosphate + Propionyladenylate (R01354, EC 6.2.1.1, 6.2.1.17). Catalysed by acetyl-CoA synthetase: acs, MMSR116_25915; propionyl-CoA synthetase: MMSR116_22555.
- Propanoyl phosphate <=> Propanoyl-CoA. Propanoyl-CoA + Orthophosphate <=> Propanoyl phosphate + CoA (R00921, EC 2.3.1.8). Catalysed by phosphate acetyltransferase: MMSR116_14850.
- Enzyme N6-(dihydrolipoyl)lysine => Enzyme N6-(lipoyl)lysine. Enzyme N6-(dihydrolipoyl)lysine + NAD+ <=> Enzyme N6-(lipoyl)lysine + NADH + H+ (R07618, EC 1.8.1.4). Catalysed by dihydrolipoyl dehydrogenase: lpdA (MMSR116_02745), MMSR116_20665, MMSR116_21010, lpdA (MMSR116_26200).
- Propanoate <=> Propanoyl-CoA. Acetyl-CoA + Propanoate <=> Acetate + Propanoyl-CoA (R00928, EC 2.8.3.1). Catalysed by propionate CoA-transferase: MMSR116_14785, MMSR116_26985.
- Propanoate <=> Propanoyl phosphate. ATP + Propanoate <=> ADP + Propanoyl phosphate (R01353, EC 2.7.2.1). Catalysed by acetate kinase: MMSR116_14855.
- 3-Oxopropanoate <=> beta-Alanine. L-Alanine + 3-Oxopropanoate <=> Pyruvate + beta-Alanine (R00907, EC 2.6.1.18). Catalysed by beta-alanine--pyruvate transaminase: MMSR116_22735.
- Acetyl-CoA => Malonyl-CoA. ATP + Acetyl-CoA + HCO3- <=> ADP + Orthophosphate + Malonyl-CoA (R00742, EC 6.4.1.2). Catalysed by acetyl-CoA carboxylase, biotin carboxylase subunit: accC (MMSR116_06865); acetyl-CoA carboxylase carboxyl transferase subunit alpha: MMSR116_22165; acetyl-CoA carboxylase carboxyl transferase subunit beta: MMSR116_12220; acetyl-CoA carboxylase biotin carboxyl carrier protein: accB (MMSR116_06860).
- Succinate <=> Succinyl-CoA. ATP + Succinate + CoA <=> ADP + Orthophosphate + Succinyl-CoA (R00405, EC 6.2.1.5). Catalysed by succinyl-CoA synthetase alpha subunit: sucD (MMSR116_20645); succinyl-CoA synthetase beta subunit: sucC (MMSR116_20640).
- (S)-Lactate <=> Lactoyl-CoA. Lactoyl-CoA + Propanoate <=> (S)-Lactate + Propanoyl-CoA (R01449, EC 2.8.3.1). Catalysed by propionate CoA-transferase: MMSR116_14785, MMSR116_26985.

Name of this pathway: Propanoate metabolism - Methylobacterium mesophilicum
KEGG pathway mmes00640
Class: Metabolism > Carbohydrate metabolism

Modules complete in this genome:
- Propanoyl-CoA metabolism, propanoyl-CoA => succinyl-CoA (M00741)
